Organism: Paraburkholderia xenovorans LB400. Proteins placed by automatic annotation (unreviewed entries).

Member: 6-carboxytetrahydropterin synthase (EC 4.1.2.50). Genes: Bxe_A4405 (Q146Z4)
  7,8-dihydroneopterin 3'-triphosphate + H2O = 6-carboxy-5,6,7,8-tetrahydropterin + triphosphate + acetaldehyde + 2 H(+) [RHEA:27966]
Member: 7-carboxy-7-deazaguanine synthase (EC 4.3.99.3). Genes: queE (Bxe_A4406, Q146Z5)
  6-carboxy-5,6,7,8-tetrahydropterin + H(+) = 7-carboxy-7-carbaguanine + NH4(+) [RHEA:27974]

Pathway: 7-cyano-7-deazaguanine biosynthesis (purine metabolism) in Paraburkholderia xenovorans LB400.
